L-threonine biosynthesis in Hermanssonia centrifuga

Class: Amino-acid biosynthesis. Proteins placed by automatic annotation (unreviewed entries).

Sub-pathway: L-threonine from L-aspartate
Step 2 of 5: aspartate-semialdehyde dehydrogenase (EC 1.2.1.11). Genes: PHLCEN_2v7444 (A0A2R6NWI9), EW026_g4929 (A0A4S4KG80)
  L-aspartate 4-semialdehyde + phosphate + NADP(+) = 4-phospho-L-aspartate + NADPH + H(+) [RHEA:24284]
Step 3 of 5: homoserine dehydrogenase (EC 1.1.1.3). Genes: PHLCEN_2v2099 (A0A2R6RQ36), EW026_g7135 (A0A4S4KAK8)
  L-homoserine + NADP(+) = L-aspartate 4-semialdehyde + NADPH + H(+) [RHEA:15761]
Step 4 of 5: homoserine kinase (EC 2.7.1.39). Genes: PHLCEN_2v7827 (A0A2R6NVM3), EW026_g4352 (A0A4S4KHP5)
  L-homoserine + ATP = O-phospho-L-homoserine + ADP + H(+) [RHEA:13985]

Not placed at a step:
Other members. Genes: PHLCEN_2v11360 (A0A2R6NKD1), EW026_g7675 (A0A4S4K6Z6)
